Reproductive meristem phase change

Organism: Manihot esculenta
Source: Plant Reactome R-MES-9608575; GO: vegetative to reproductive phase transition of meristem (GO:0010228)

Inferred computationally, by protein orthology, from the curated rice pathway; names of forms and residue numbers follow that pathway's proteins.

Part of: Reproductive structure development

Steps (the source gives no order; links and order are inferred where one step's product is used by another):

Step 1: Localization of GRF6
Inputs: Homologues of GRF6 [cytosol]
Outputs: Homologues of GRF6 [nucleoplasm]
Where:
  Homologues of GRF6 = any of LOC110614791, LOC110629278, LOC110605932
Leads to: step 2

Step 2: GRF6:GIF1 complex formation
Inputs: Homologues of GIF1 + Homologues of GRF6
Outputs: GRF6:GIF1 complex
Compartment: nucleoplasm
Where:
  Homologues of GIF1 = any of Manes.09G150200.v8.1, LOC110620226
  GRF6:GIF1 complex = complex of Homologues of GIF1, Homologues of GRF6

Step 3: Localization of IDS1
Inputs: Homologues of IDS1 [cytosol]
Outputs: Homologues of IDS1 [nucleoplasm]
Where:
  Homologues of IDS1 = any of LOC122724501, LOC110613860, LOC110626784, LOC110622400
Leads to: step 5, step 6

Step 4: Localization of SNB
Inputs: Homologues of IDS1 [cytosol]
Outputs: Homologues of IDS1 [nucleoplasm]
Leads to: step 5, step 6

Step 5: IDS1:ASP1 complex formation
Inputs: Homologues of TPL/TPR2 + Homologues of IDS1
Outputs: IDS1:ASP1 complex
Compartment: nucleoplasm
Where:
  Homologues of TPL/TPR2 = any of LOC110623709, LOC110620586
  IDS1:ASP1 complex = complex of Homologues of TPL/TPR2, Homologues of IDS1

Step 6: SNB:ASP1 complex formation
Inputs: Homologues of TPL/TPR2 + Homologues of IDS1
Outputs: IDS1:ASP1 complex
Compartment: nucleoplasm

Step 7: Localization of GAMYB
Inputs: Homologues of GAMYB [cytosol]
Outputs: Homologues of GAMYB [nucleoplasm]
Where:
  Homologues of GAMYB = any of LOC110627327, LOC110604666

Step 8: Localization of SPL17
Inputs: LOC110622340 [cytosol]
Outputs: LOC110622340 [nucleoplasm]

Step 9: Localization of SPL14
Inputs: LOC110622340 [cytosol]
Outputs: LOC110622340 [nucleoplasm]

Step 10: Conversion of inactive cytokinin to active cytokinin
Inputs: H2O + 9-ribosyl-trans-zeatin 5'-phosphate [cytosol]
Outputs: trans-zeatin [cytosol] + D-ribose 5-phosphate [cytosol]
Catalyst: Homologues of LOG [cytosol], hydrolase activity, hydrolyzing N-glycosyl compounds (EC 3.2.2)
Where:
  D-ribose 5-phosphate = D-ribofuranose 5-phosphate(2-)
  Homologues of LOG = any of LOC110623563, LOC110620662

Step 11: Localization of AFB2
Inputs: Homologues of AFB2 [cytosol]
Outputs: Homologues of AFB like (LOC_Os11g31620) [nucleoplasm]
Where:
  Homologues of AFB2 = any of LOC110613500, LOC110627133
  Homologues of AFB like (LOC_Os11g31620) = any of LOC110613500, LOC110627133

Step 12: Localization of TIR1
Inputs: Homologues of TIR1 [cytosol]
Outputs: Homologues of TIR1 [nucleoplasm]
Where:
  Homologues of TIR1 = any of LOC110615487, LOC110612195

Participating genes (20): LOC110604666, LOC110605932, LOC110612195, LOC110613500, LOC110613860, LOC110614791, LOC110615487, LOC110620226, LOC110620586, LOC110620662, LOC110622340, LOC110622400, LOC110623563, LOC110623709, LOC110626784, LOC110627133, LOC110627327, LOC110629278, LOC122724501, Manes.09G150200.v8.1